KBase model GCF_000742835.1: Cofactor and Prosthetic Group Biosynthesis
Organism: Candidatus Odyssella acanthamoebae
5 reactions and 3 genes.
The model file names no subsystems; reactions are grouped by the subsystem or pathway that their identifiers have in BiGG, VMH, KEGG or MetaCyc, so a group may be only a fragment of its pathway.

- S-Adenosyl-L-methionine + S + Dethiobiotin → L-Methionine + H+ + BIOT + 5'-Deoxyadenosine in the cytosol. Biotin synthase (EC 2.8.1.6), encoded by ID47_RS02405.
- NADH + H+ + 2-C-methyl-D-erythritol2-4-cyclodiphosphate → H2O + NAD + 1-Hydroxy-2-methyl-2-butenyl 4-diphosphate in the cytosol. 2C-methyl-D-erythritol 2,4 cyclodiphosphate dehydratase, encoded by ID47_RS09345.
- ATP + L-Tyrosine + L-Cysteine + 1-deoxy-D-xylulose5-phosphate → H2O + CO2 + PPi + AMP + L-Alanine + 2 H+ + 4-Methyl-5--2-phosphoethyl-thiazole + 4-Hydroxy-benzylalcohol in the cytosol. thiazole phosphate synthesis, encoded by ID47_RS09695.
- H2O + NAD + AIR → NADH + 2 Formate + 4 H+ + 4-Amino-5-phosphomethyl-2-methylpyrimidine in the cytosol. 4-amino-2-methyl-5-phosphomethylpyrimidine synthetase, no gene assigned.
- S-Adenosyl-L-methionine + 2-Demethylmenaquinone 8 → S-Adenosyl-homocysteine + H+ + Menaquinone 8 in the cytosol. S-adenosylmethione:2-demethylmenaquinone methyltransferase, no gene assigned.